Corynebacterium pseudotuberculosis PA04

Carbohydrate-active enzymes of this genome, by CAZy family (locus or protein name [GenBank protein]).
Taxonomy ID: 1719
Lineage: cellular organisms; Bacteria; Bacillati; Actinomycetota; Actinomycetes; Mycobacteriales; Corynebacteriaceae; Corynebacterium
Glycoside Hydrolases (GH) in 17 proteins; GlycosylTransferases (GT) in 22 proteins; Carbohydrate Esterases (CE) in 4 proteins; Carbohydrate-Binding Modules (CBM) in 3 proteins

GH3
  CpPA04_1960 [AQL52038.1]
GH13
  CpPA04_0045 [AQL50165.1]
  CpPA04_0866 [AQL50969.1]
GH15
  CpPA04_2064 [AQL52141.1]
GH25
  CpPA04_0066 [AQL50186.1]
GH32
  CpPA04_0793 [AQL50897.1]
GH33
  CpPA04_0393 [AQL50505.1]
GH76
  CpPA04_1884 [AQL51969.1]
GH77
  CpPA04_1561 [AQL51654.1]
GH183
  CpPA04_0198 [AQL50315.1]
GHnc
  CpPA04_0720 [AQL50825.1]
  CpPA04_0689 [AQL50795.1]
  CpPA04_0601 [AQL50707.1]
  CpPA04_0623 [AQL50729.1]
GT2
  CpPA04_0514 [AQL50622.1]
  CpPA04_1989 [AQL52067.1]
  CpPA04_1032 [AQL51132.1]
  CpPA04_0113 [AQL50231.1]
GT4
  CpPA04_0261 [AQL50378.1]
  CpPA04_0795 [AQL50898.1]
  CpPA04_1202 [AQL51301.1]
  CpPA04_1442 [AQL51536.1]
GT20
  CpPA04_1776 [AQL51863.1]
GT28
  CpPA04_1418 [AQL51512.1]
GT35
  CpPA04_1371 [AQL51465.1]
GT39
  CpPA04_0682 [AQL50788.1]
GT51
  CpPA04_0206 [AQL50323.1]
  CpPA04_2071 [AQL52148.1]
GT53
  CpPA04_0104 [AQL50222.1]
GT81
  CpPA04_0789 [AQL50893.1]
GT85
  CpPA04_0105 [AQL50223.1]
GT87
  CpPA04_2035 [AQL52112.1]
GT89
  CpPA04_1986 [AQL52064.1]
GT119
  CpPA04_1419 [AQL51513.1]
  CpPA04_0034 [AQL50154.1]
GTnc
  CpPA04_1212 [AQL51311.1]
CE1
  CpPA04_1985 [AQL52063.1]
CE9
  CpPA04_2094 [AQL52171.1]
CE14
  CpPA04_0776 [AQL50881.1]
  CpPA04_0731 [AQL50836.1]
CBM48+GH13
  CpPA04_0711 [AQL50816.1]
  CpPA04_0865 [AQL50968.1]
  CpPA04_1391 [AQL51485.1]